Organism: Chlamydomonas reinhardtii
Source: MapMan bin assignment (MapMan 3, JGI v5.5)

Genes assigned to this bin (1):
- CHLRE_17g738300v5 (uncharacterized protein)

MapMan bin: protein > synthesis > ribosomal protein > eukaryotic > 60S subunit > unknown;protein > synthesis > ribosomal protein > eukaryotic > 60S subunit > P1
Parent bin: protein > synthesis > ribosomal protein > eukaryotic > 60S subunit > unknown;protein > synthesis > ribosomal protein > eukaryotic > 60S subunit
